Glycolysis / Gluconeogenesis in Novosphingobium malaysiense MUSC 273
Subsystem of EMBL GEMs Novosphingobium malaysiense MUSC 273, a genome-scale metabolic model of Novosphingobium malaysiense MUSC 273. It holds 23 reactions and 34 genes.
The model file names no subsystems; reactions are grouped by the subsystem or pathway that their identifiers have in BiGG, VMH, KEGG or MetaCyc, so a group may be only a fragment of its pathway.

1. Alcohol dehydrogenase (ethanol, NADP), EC 1.1.1.1, 1.1.1.184, 1.1.1.2
   Ethanol + NADP+ ⇌ Acetaldehyde + H+ + NADPH  (cytosol)
   Genes: WP_039287521.1 or WP_082010379.1

2. Enolase, EC 4.2.1.11
   D-Glycerate 2-phosphate ⇌ H2O + Phosphoenolpyruvate  (cytosol)
   Genes: WP_039283121.1

3. Pyruvate kinase, EC 2.7.1.40
   ADP + H+ + Phosphoenolpyruvate → ATP + Pyruvate  (cytosol)
   Genes: WP_039280798.1 or WP_039282545.1

4. Pyruvate dehydrogenase, EC 2.3.1.12
   CoA + NAD+ + Pyruvate → Acetyl-CoA + CO2 + NADH  (cytosol)
   Genes: WP_039278780.1 and WP_039279494.1 and WP_039283915.1 and WP_082010324.1

5. Phosphoenolpyruvate synthase, EC 2.7.9.2
   ATP + H2O + Pyruvate → AMP + 2 H+ + Phosphoenolpyruvate + Phosphate  (cytosol)
   Genes: WP_039278065.1 or WP_039279473.1

6. Glucose 6 phosphate isomerase, EC 5.3.1.9
   Beta D glucose 6 phosphate ⇌ D-Fructose 6-phosphate  (cytosol)
   Genes: WP_039283592.1

7. Phosphofructokinase, EC 2.7.1.11
   ATP + D-Fructose 6-phosphate → ADP + D-Fructose 1,6-bisphosphate + H+  (cytosol)
   Genes: WP_039278527.1 or WP_039286573.1

8. Fructose-bisphosphate aldolase, EC 4.1.2.13
   D-Fructose 1,6-bisphosphate ⇌ Dihydroxyacetone phosphate + Glyceraldehyde 3-phosphate  (cytosol)
   Genes: WP_039283369.1

9. Triose-phosphate isomerase, EC 5.3.1.1
   Dihydroxyacetone phosphate ⇌ Glyceraldehyde 3-phosphate  (cytosol)
   Genes: WP_039283370.1 or WP_039284034.1

10. Glyceraldehyde-3-phosphate dehydrogenase, EC 1.2.1.59
   Glyceraldehyde 3-phosphate + NAD+ + Phosphate ⇌ 3-Phospho-D-glyceroyl phosphate + H+ + NADH  (cytosol)
   Genes: WP_039279470.1 or WP_039283375.1

11. Glyceraldehyde-3-phosphate dehydrogenase (NAD(P)+) (phosphorylating), EC 1.2.1.59
   3-Phospho-D-glyceroyl phosphate + H+ + NADPH → Glyceraldehyde 3-phosphate + NADP+ + Phosphate  (cytosol)
   Genes: WP_039283375.1

12. Phosphoglycerate kinase, EC 2.7.2.3
   3-Phospho-D-glycerate + ATP ⇌ 3-Phospho-D-glyceroyl phosphate + ADP  (cytosol)
   Genes: WP_039283370.1 or WP_082010737.1

13. Fructose-bisphosphatase, EC 3.1.3.11
   D-Fructose 1,6-bisphosphate + H2O → D-Fructose 6-phosphate + Phosphate  (cytosol)
   Genes: WP_039280694.1 or WP_039283504.1

14. Glucose-6-phosphate isomerase, EC 5.3.1.9
   D-Glucose 6-phosphate ⇌ D-Fructose 6-phosphate  (cytosol)
   Genes: WP_039283592.1

15. Hexokinase (D-glucose:ATP), EC 2.7.1.2
   ATP + D-Glucose → ADP + D-Glucose 6-phosphate + H+  (cytosol)
   Genes: WP_039285798.1

16. PEPCK re, EC 4.1.1.32
   GTP + Oxaloacetate → CO2 + GDP + Phosphoenolpyruvate  (cytosol)
   Genes: WP_039284371.1

17. Phosphoglycerate mutase, EC 5.4.2.12
   D-Glycerate 2-phosphate ⇌ 3-Phospho-D-glycerate  (cytosol)
   Genes: WP_039280447.1 or WP_039286730.1

18. 1,4-alpha-glucan branching enzyme (glycogen -> bglycogen), EC 2.4.1.18
   Glycogen → Branching glycogen  (cytosol)
   Genes: WP_039278993.1 or WP_039281865.1

19. Glycogen phosphorylase, EC 2.4.1.1
   Branching glycogen + Phosphate → D-Glucose 1-phosphate  (cytosol)
   Genes: WP_039278996.1

20. Glucose-1-phosphate adenylyltransferase, EC 2.7.7.27
   ATP + D-Glucose 1-phosphate + H+ → ADPglucose + Diphosphate  (cytosol)
   Genes: WP_039280452.1 or WP_082010311.1

21. Glycogen synthase (ADPGlc), EC 2.4.1.21
   ADPglucose → ADP + Glycogen + H+  (cytosol)
   Genes: WP_039278992.1 or WP_039286004.1

22. Glycogen phosphorylase
   Glycogen + Phosphate → D-Glucose 1-phosphate  (cytosol)
   Genes: WP_039278996.1 or WP_039281865.1

23. Glycogen debranching enzyme (bglycogen -> glycogen), EC 2.4.1.18
   Branching glycogen → Glycogen  (cytosol)
   Genes: WP_039281860.1

Genes: WP_039287521.1, WP_082010379.1, WP_039283121.1, WP_039283369.1, WP_039280694.1, WP_039283504.1, WP_039283592.1, WP_039279470.1, WP_039283375.1, WP_039278993.1, WP_039281865.1, WP_039278996.1, WP_039278992.1, WP_039286004.1, WP_039281860.1, WP_039280452.1, WP_082010311.1, WP_039285798.1, WP_039278780.1, WP_039279494.1, WP_039283915.1, WP_082010324.1, WP_039284371.1, WP_039278527.1, WP_039286573.1, WP_039283370.1, WP_082010737.1, WP_039280447.1, WP_039286730.1, WP_039278065.1, WP_039279473.1, WP_039280798.1, WP_039282545.1, WP_039284034.1